Organism: Castanea mollissima
Source: PlantRegMap (part 7 of 15)

Genes with the motif in their promoter, continued:
g77540 g77544 g77555 g7756 g77561 g77579 g7759 g7760 g77614 g77628 g77631 g77640 g77646 g77655 g7766 g77660 g77671 g77683 g77686 g77692 g77707 g7771 g7774 g77741 g77745
g7777 g7779 g77792 g77793 g77799 g77806 g77812 g7782 g77842 g77844 g77855 g77860 g77877 g7789 g779 g77905 g77920 g77924 g77928 g77933 g77960 g77961 g77966 g77967 g77979
g77982 g77983 g77993 g78008 g78015 g78016 g78019 g7804 g78044 g7805 g78050 g78054 g78063 g78067 g78070 g78071 g7808 g78081 g78092 g781 g78107 g7812 g78120 g78125 g78135
g7814 g78152 g78156 g7816 g78163 g78167 g78182 g78183 g78192 g78211 g78229 g78243 g78248 g78249 g78250 g78268 g78269 g78271 g78285 g78286 g78287 g7830 g78314 g78328 g78336
g78338 g78339 g78346 g78353 g78355 g78358 g78359 g78362 g78364 g78370 g78378 g7838 g78381 g78412 g78415 g78416 g78424 g78457 g78468 g78487 g78488 g78508 g78511 g78522 g78539
g78542 g7855 g78553 g78558 g78560 g78563 g78566 g78582 g78583 g78593 g78617 g7862 g78620 g78628 g78632 g78636 g7864 g78653 g7868 g78688 g78691 g78692 g787 g7870 g78703
g7871 g78717 g78722 g78723 g78734 g78741 g78757 g78762 g78768 g78772 g78773 g7880 g78809 g78819 g78823 g78824 g78826 g78844 g78845 g78848 g78849 g78851 g78856 g78887 g78893
g7890 g78907 g78916 g78920 g78934 g78955 g78978 g78979 g7899 g79014 g79015 g79016 g79021 g79029 g7903 g79030 g79036 g79053 g79057 g79063 g79067 g79078 g79088 g79089 g79091
g79094 g79095 g7910 g79102 g79114 g7912 g79122 g79124 g79137 g79140 g79149 g79152 g79156 g79159 g7916 g7917 g79178 g79179 g79180 g79183 g79192 g79214 g79226 g79228 g79231
g79234 g79247 g79248 g7925 g79262 g79263 g79272 g79276 g79278 g79291 g793 g7933 g79337 g7934 g79341 g79342 g79345 g79349 g7935 g79353 g79354 g79355 g79356 g79358 g79368
g79381 g79388 g79395 g794 g7941 g79411 g79414 g79454 g79461 g79463 g79470 g79477 g79478 g79482 g79484 g79488 g79499 g795 g79509 g79522 g79524 g79536 g79537 g7954 g79540
g7956 g79571 g79596 g79614 g79633 g79639 g79643 g79658 g79673 g79674 g79675 g79680 g79700 g79704 g79708 g79712 g7972 g79730 g79737 g79742 g79747 g79748 g7975 g79753 g7976
g79779 g79795 g79798 g7980 g79806 g79807 g79809 g79817 g79820 g79825 g79828 g79835 g79838 g79839 g79844 g79845 g79849 g7985 g79859 g79860 g79890 g799 g79901 g79903 g79906
g7992 g79939 g79949 g79953 g7996 g79963 g79969 g79971 g79978 g8 g80 g80005 g80006 g80026 g80031 g80040 g80055 g80061 g8007 g80073 g80087 g80091 g8010 g80107 g80108
g80110 g80137 g80154 g80160 g80166 g80192 g80214 g8022 g80225 g80232 g80234 g8024 g80250 g80260 g80265 g80266 g8027 g80275 g8029 g80291 g80294 g80304 g80305 g8031 g80313
g80316 g80335 g80340 g80341 g80343 g80344 g80348 g804 g8054 g8060 g8061 g8065 g8066 g8087 g809 g8090 g8091 g8094 g8102 g8103 g8112 g8133 g8135 g815 g8152
g8159 g8160 g8164 g8166 g8171 g8177 g8184 g8185 g8187 g8190 g8192 g82 g8217 g8225 g823 g8242 g8243 g8246 g8256 g8257 g8258 g827 g8272 g8280 g8294
g8295 g83 g8300 g8306 g831 g8310 g8311 g8313 g832 g8325 g834 g8352 g8355 g8357 g8361 g8362 g8377 g8381 g8383 g8384 g8389 g8391 g8394 g8404 g8409
g8421 g8436 g8437 g8439 g8443 g8449 g8450 g8451 g8455 g8461 g8475 g8484 g8489 g849 g8490 g8491 g8494 g8495 g8499 g850 g8501 g8520 g8527 g8553 g8573
g8574 g8578 g8582 g8589 g8592 g8595 g8596 g8598 g86 g8626 g8636 g8641 g8650 g8651 g8652 g8654 g8655 g8660 g8666 g8687 g8688 g8689 g8695 g8698 g8704
g8706 g8716 g8721 g8726 g8734 g8738 g8742 g8743 g8751 g8758 g876 g8763 g8788 g8790 g8808 g8809 g8812 g8815 g8822 g8827 g8831 g8836 g8841 g8851 g8855
g8860 g8861 g8863 g8864 g8865 g8891 g8893 g8901 g8903 g8907 g8908 g8909 g8910 g8918 g893 g8935 g8953 g8975 g8984 g8989 g8991 g9002 g9003 g9022 g9025
g9029 g9068 g9071 g9074 g9080 g9082 g9084 g9085 g9093 g9099 g910 g9100 g9107 g9108 g9110 g9119 g912 g9121 g9122 g9125 g9129 g9130 g9134 g9140 g9148
g9166 g9167 g917 g9173 g918 g9182 g9184 g9187 g9197 g9213 g9214 g9218 g9229 g9246 g9263 g9267 g9274 g9296 g9297 g93 g9302 g9306 g931 g9312 g9319
g932 g9320 g9323 g9325 g9326 g9334 g9338 g9353 g9359 g9376 g9379 g9380 g9384 g9387 g9389 g9392 g940 g9407 g9421 g9422 g9431 g9433 g9444 g9448 g9452
g9453 g9457 g9460 g9461 g9475 g9482 g9488 g9493 g9506 g9507 g9508 g9509 g952 g9524 g9525 g9528 g9531 g9533 g9551 g9556 g9561 g9566 g9576 g9577 g9589
g9593 g9595 g9598 g9611 g9622 g9628 g963 g9631 g9633 g9637 g9643 g9658 g9672 g9674 g9678 g9695 g9698 g97 g9722 g9726 g9737 g9738 g9740 g9745 g9748
g9751 g9760 g9762 g9767 g9773 g9794 g9796 g9797 g9799 g9803 g9804 g9807 g9819 g9820 g9821 g9824 g9827 g983 g9843 g9848 g9849 g9854 g9859 g9860 g9873
g9874 g9876 g9887 g9889 g9892 g990 g9907 g9908 g9914 g992 g9920 g9921 g9924 g9926 g9927 g9931 g9970 g9971 g998 g9991 g9992 g9999 maker-scaffold00001-augustus-gene-1.54 maker-scaffold00002-augustus-gene-0.40 maker-scaffold00002-augustus-gene-1.33
maker-scaffold00002-augustus-gene-1.34 maker-scaffold00002-augustus-gene-3.25 maker-scaffold00003-augustus-gene-3.12 maker-scaffold00003-snap-gene-2.39 maker-scaffold00003-snap-gene-2.41 maker-scaffold00004-snap-gene-0.44 maker-scaffold00005-augustus-gene-0.26 maker-scaffold00005-augustus-gene-2.46 maker-scaffold00005-snap-gene-1.43 maker-scaffold00006-snap-gene-1.56 maker-scaffold00006-snap-gene-2.47 maker-scaffold00006-snap-gene-2.48 maker-scaffold00008-snap-gene-1.34 maker-scaffold00008-snap-gene-2.61 maker-scaffold00009-augustus-gene-0.37 maker-scaffold00009-augustus-gene-1.31 maker-scaffold00009-snap-gene-0.38 maker-scaffold00009-snap-gene-0.39 maker-scaffold00010-augustus-gene-1.34 maker-scaffold00010-augustus-gene-1.35 maker-scaffold00010-snap-gene-0.38 maker-scaffold00010-snap-gene-2.54 maker-scaffold00011-augustus-gene-1.32 maker-scaffold00011-augustus-gene-2.40 maker-scaffold00011-snap-gene-0.32
maker-scaffold00012-augustus-gene-1.34 maker-scaffold00012-augustus-gene-2.37 maker-scaffold00012-snap-gene-2.40 maker-scaffold00013-augustus-gene-0.31 maker-scaffold00013-snap-gene-0.32 maker-scaffold00013-snap-gene-2.32 maker-scaffold00014-snap-gene-0.23 maker-scaffold00014-snap-gene-0.24 maker-scaffold00016-augustus-gene-0.27 maker-scaffold00016-augustus-gene-2.26 maker-scaffold00017-augustus-gene-0.33 maker-scaffold00017-snap-gene-1.65 maker-scaffold00017-snap-gene-1.68 maker-scaffold00017-snap-gene-2.30 maker-scaffold00018-augustus-gene-0.30 maker-scaffold00018-augustus-gene-2.27 maker-scaffold00019-snap-gene-0.43 maker-scaffold00021-augustus-gene-2.25 maker-scaffold00021-snap-gene-2.26 maker-scaffold00022-augustus-gene-1.33 maker-scaffold00022-augustus-gene-1.37 maker-scaffold00023-augustus-gene-2.10 maker-scaffold00023-snap-gene-0.30 maker-scaffold00024-augustus-gene-0.35 maker-scaffold00024-augustus-gene-2.21
maker-scaffold00024-snap-gene-0.43 maker-scaffold00024-snap-gene-1.54 maker-scaffold00024-snap-gene-1.56 maker-scaffold00025-snap-gene-1.40 maker-scaffold00026-augustus-gene-1.32 maker-scaffold00026-snap-gene-1.44 maker-scaffold00027-augustus-gene-0.31 maker-scaffold00027-augustus-gene-1.27 maker-scaffold00028-augustus-gene-0.47 maker-scaffold00028-snap-gene-0.50 maker-scaffold00029-augustus-gene-0.32 maker-scaffold00029-snap-gene-1.38 maker-scaffold00030-snap-gene-2.13 maker-scaffold00030-snap-gene-2.15 maker-scaffold00032-augustus-gene-1.45 maker-scaffold00033-snap-gene-0.23 maker-scaffold00033-snap-gene-1.42 maker-scaffold00034-augustus-gene-2.7 maker-scaffold00036-augustus-gene-1.33 maker-scaffold00036-snap-gene-0.42 maker-scaffold00037-augustus-gene-2.12 maker-scaffold00038-augustus-gene-2.18 maker-scaffold00038-snap-gene-1.33 maker-scaffold00040-augustus-gene-1.31 maker-scaffold00040-snap-gene-2.15
maker-scaffold00041-snap-gene-0.42 maker-scaffold00041-snap-gene-0.44 maker-scaffold00041-snap-gene-0.46 maker-scaffold00042-augustus-gene-1.39 maker-scaffold00042-augustus-gene-2.18 maker-scaffold00042-snap-gene-1.42 maker-scaffold00045-snap-gene-1.68 maker-scaffold00046-augustus-gene-1.28 maker-scaffold00046-snap-gene-0.33 maker-scaffold00046-snap-gene-0.34 maker-scaffold00047-snap-gene-0.23 maker-scaffold00047-snap-gene-1.38 maker-scaffold00048-snap-gene-1.54 maker-scaffold00049-snap-gene-1.51 maker-scaffold00050-snap-gene-0.35 maker-scaffold00050-snap-gene-0.38 maker-scaffold00050-snap-gene-1.60 maker-scaffold00050-snap-gene-1.61 maker-scaffold00051-augustus-gene-1.41 maker-scaffold00051-augustus-gene-1.42 maker-scaffold00052-augustus-gene-1.56 maker-scaffold00052-snap-gene-1.60 maker-scaffold00052-snap-gene-1.64 maker-scaffold00053-snap-gene-1.50 maker-scaffold00054-augustus-gene-0.21
maker-scaffold00054-augustus-gene-1.41 maker-scaffold00054-augustus-gene-1.45 maker-scaffold00054-snap-gene-1.48 maker-scaffold00058-augustus-gene-1.27 maker-scaffold00058-augustus-gene-1.28 maker-scaffold00059-augustus-gene-1.42 maker-scaffold00060-snap-gene-0.43 maker-scaffold00060-snap-gene-1.68 maker-scaffold00060-snap-gene-1.70 maker-scaffold00062-augustus-gene-0.20 maker-scaffold00062-snap-gene-0.25 maker-scaffold00063-snap-gene-0.33 maker-scaffold00063-snap-gene-1.48 maker-scaffold00063-snap-gene-1.54 maker-scaffold00064-augustus-gene-0.30 maker-scaffold00064-snap-gene-0.37 maker-scaffold00065-augustus-gene-1.27 maker-scaffold00066-augustus-gene-1.28 maker-scaffold00068-augustus-gene-1.31 maker-scaffold00069-augustus-gene-0.32 maker-scaffold00069-augustus-gene-0.35 maker-scaffold00069-augustus-gene-1.60 maker-scaffold00069-augustus-gene-1.61 maker-scaffold00070-augustus-gene-1.49 maker-scaffold00070-snap-gene-1.54
maker-scaffold00071-augustus-gene-0.17 maker-scaffold00071-augustus-gene-1.29 maker-scaffold00072-snap-gene-0.26 maker-scaffold00073-augustus-gene-0.22 maker-scaffold00073-augustus-gene-1.37 maker-scaffold00073-augustus-gene-1.40 maker-scaffold00074-augustus-gene-0.31 maker-scaffold00075-snap-gene-0.39 maker-scaffold00078-snap-gene-0.48 maker-scaffold00078-snap-gene-0.50 maker-scaffold00080-augustus-gene-1.33 maker-scaffold00081-augustus-gene-0.21 maker-scaffold00081-augustus-gene-0.23 maker-scaffold00081-snap-gene-1.38 maker-scaffold00082-augustus-gene-0.35 maker-scaffold00082-snap-gene-0.37 maker-scaffold00083-augustus-gene-0.28 maker-scaffold00083-snap-gene-0.34 maker-scaffold00083-snap-gene-0.36 maker-scaffold00084-augustus-gene-0.30 maker-scaffold00084-augustus-gene-1.39 maker-scaffold00084-augustus-gene-1.42 maker-scaffold00085-augustus-gene-1.38 maker-scaffold00085-snap-gene-0.42 maker-scaffold00086-snap-gene-0.32
maker-scaffold00088-augustus-gene-1.42 maker-scaffold00091-augustus-gene-0.40 maker-scaffold00091-augustus-gene-1.38 maker-scaffold00092-augustus-gene-0.41 maker-scaffold00092-augustus-gene-1.42 maker-scaffold00092-snap-gene-1.43 maker-scaffold00093-augustus-gene-1.45 maker-scaffold00093-augustus-gene-1.46 maker-scaffold00094-augustus-gene-1.36 maker-scaffold00095-snap-gene-1.54 maker-scaffold00096-augustus-gene-0.29 maker-scaffold00096-augustus-gene-1.43 maker-scaffold00097-augustus-gene-0.33 maker-scaffold00099-augustus-gene-0.38 maker-scaffold00100-augustus-gene-0.33 maker-scaffold00101-augustus-gene-0.31 maker-scaffold00101-augustus-gene-1.36 maker-scaffold00101-augustus-gene-1.37 maker-scaffold00104-snap-gene-0.36 maker-scaffold00105-augustus-gene-0.36 maker-scaffold00105-snap-gene-0.43 maker-scaffold00109-augustus-gene-1.24 maker-scaffold00109-augustus-gene-1.25 maker-scaffold00110-augustus-gene-1.43 maker-scaffold00110-augustus-gene-1.44
maker-scaffold00110-snap-gene-1.49 maker-scaffold00111-augustus-gene-0.29 maker-scaffold00111-snap-gene-0.32 maker-scaffold00112-augustus-gene-1.36 maker-scaffold00112-augustus-gene-1.37 maker-scaffold00112-augustus-gene-1.40 maker-scaffold00112-augustus-gene-1.41 maker-scaffold00114-snap-gene-0.40 maker-scaffold00114-snap-gene-1.23 maker-scaffold00118-augustus-gene-0.24 maker-scaffold00119-augustus-gene-0.29 maker-scaffold00119-augustus-gene-1.32 maker-scaffold00120-snap-gene-0.25 maker-scaffold00121-snap-gene-0.27 maker-scaffold00121-snap-gene-1.34 maker-scaffold00123-snap-gene-0.40 maker-scaffold00123-snap-gene-1.38 maker-scaffold00124-snap-gene-0.34 maker-scaffold00125-snap-gene-0.44 maker-scaffold00127-augustus-gene-0.30 maker-scaffold00127-augustus-gene-0.31 maker-scaffold00127-snap-gene-0.32 maker-scaffold00132-snap-gene-0.41 maker-scaffold00133-snap-gene-1.27 maker-scaffold00133-snap-gene-1.31
maker-scaffold00134-augustus-gene-0.40 maker-scaffold00135-snap-gene-0.38 maker-scaffold00136-augustus-gene-0.32 maker-scaffold00137-augustus-gene-0.27 maker-scaffold00137-augustus-gene-0.28 maker-scaffold00137-augustus-gene-0.30 maker-scaffold00137-snap-gene-1.31 maker-scaffold00138-snap-gene-1.45 maker-scaffold00139-augustus-gene-1.25 maker-scaffold00139-snap-gene-0.35 maker-scaffold00140-augustus-gene-0.32 maker-scaffold00142-snap-gene-0.21 maker-scaffold00143-augustus-gene-0.29 maker-scaffold00143-augustus-gene-0.31 maker-scaffold00143-augustus-gene-1.24 maker-scaffold00144-augustus-gene-1.23 maker-scaffold00144-snap-gene-1.28 maker-scaffold00145-augustus-gene-0.26 maker-scaffold00145-augustus-gene-1.19 maker-scaffold00145-snap-gene-0.33 maker-scaffold00146-augustus-gene-0.41 maker-scaffold00146-snap-gene-1.21 maker-scaffold00147-snap-gene-1.33 maker-scaffold00149-augustus-gene-1.32 maker-scaffold00149-snap-gene-0.42
maker-scaffold00149-snap-gene-0.43 maker-scaffold00149-snap-gene-1.36 maker-scaffold00151-augustus-gene-0.40 maker-scaffold00152-snap-gene-1.25 maker-scaffold00154-augustus-gene-0.25 maker-scaffold00155-augustus-gene-1.19 maker-scaffold00156-augustus-gene-0.28 maker-scaffold00156-augustus-gene-1.44 maker-scaffold00156-snap-gene-0.33 maker-scaffold00157-augustus-gene-1.32 maker-scaffold00158-augustus-gene-0.40 maker-scaffold00158-snap-gene-1.52 maker-scaffold00159-augustus-gene-1.21 maker-scaffold00159-snap-gene-1.22 maker-scaffold00163-augustus-gene-1.30 maker-scaffold00165-augustus-gene-0.23 maker-scaffold00165-augustus-gene-1.38 maker-scaffold00166-augustus-gene-0.22 maker-scaffold00166-snap-gene-0.26 maker-scaffold00166-snap-gene-1.42 maker-scaffold00167-augustus-gene-0.45 maker-scaffold00168-snap-gene-0.48 maker-scaffold00172-snap-gene-1.40 maker-scaffold00173-augustus-gene-1.20 maker-scaffold00173-augustus-gene-1.22
maker-scaffold00174-snap-gene-0.43 maker-scaffold00174-snap-gene-1.22 maker-scaffold00176-snap-gene-1.25 maker-scaffold00176-snap-gene-1.27 maker-scaffold00181-augustus-gene-1.43 maker-scaffold00181-snap-gene-0.42 maker-scaffold00182-augustus-gene-1.28 maker-scaffold00183-augustus-gene-0.36 maker-scaffold00183-snap-gene-1.24 maker-scaffold00186-augustus-gene-0.37 maker-scaffold00186-snap-gene-0.41 maker-scaffold00188-augustus-gene-1.32 maker-scaffold00189-augustus-gene-0.41 maker-scaffold00190-snap-gene-1.24 maker-scaffold00194-augustus-gene-0.35 maker-scaffold00194-augustus-gene-0.38 maker-scaffold00194-snap-gene-0.40 maker-scaffold00195-augustus-gene-1.22 maker-scaffold00197-augustus-gene-0.25 maker-scaffold00197-augustus-gene-0.26 maker-scaffold00198-snap-gene-1.27 maker-scaffold00199-augustus-gene-1.19 maker-scaffold00199-augustus-gene-1.21 maker-scaffold00199-snap-gene-1.22 maker-scaffold00200-snap-gene-0.54
maker-scaffold00201-snap-gene-0.49 maker-scaffold00202-augustus-gene-0.27 maker-scaffold00202-augustus-gene-1.17 maker-scaffold00202-snap-gene-1.22 maker-scaffold00203-snap-gene-0.45 maker-scaffold00203-snap-gene-1.20 maker-scaffold00204-augustus-gene-1.18 maker-scaffold00204-snap-gene-1.20 maker-scaffold00205-augustus-gene-1.23 maker-scaffold00209-snap-gene-0.38 maker-scaffold00209-snap-gene-1.34 maker-scaffold00209-snap-gene-1.35 maker-scaffold00210-snap-gene-0.26 maker-scaffold00210-snap-gene-1.24 maker-scaffold00211-augustus-gene-0.40 maker-scaffold00212-snap-gene-0.44 maker-scaffold00212-snap-gene-1.32 maker-scaffold00213-augustus-gene-0.33 maker-scaffold00213-snap-gene-0.44 maker-scaffold00213-snap-gene-1.30 maker-scaffold00215-augustus-gene-0.32 maker-scaffold00215-augustus-gene-0.33 maker-scaffold00215-augustus-gene-0.35 maker-scaffold00215-snap-gene-0.36 maker-scaffold00215-snap-gene-1.20
maker-scaffold00218-augustus-gene-0.34 maker-scaffold00220-augustus-gene-0.21 maker-scaffold00220-augustus-gene-0.24 maker-scaffold00221-augustus-gene-1.25 maker-scaffold00221-snap-gene-0.32 maker-scaffold00221-snap-gene-1.27 maker-scaffold00223-augustus-gene-0.21 maker-scaffold00223-snap-gene-0.22 maker-scaffold00224-snap-gene-0.32 maker-scaffold00225-augustus-gene-0.48 maker-scaffold00226-snap-gene-1.25 maker-scaffold00227-augustus-gene-1.20 maker-scaffold00228-snap-gene-0.34 maker-scaffold00228-snap-gene-1.40 maker-scaffold00229-augustus-gene-0.43 maker-scaffold00229-augustus-gene-0.44 maker-scaffold00229-snap-gene-0.48 maker-scaffold00229-snap-gene-1.27 maker-scaffold00229-snap-gene-1.29 maker-scaffold00230-augustus-gene-1.26 maker-scaffold00230-snap-gene-0.33 maker-scaffold00231-augustus-gene-1.17 maker-scaffold00231-snap-gene-0.48 maker-scaffold00232-augustus-gene-0.39 maker-scaffold00233-augustus-gene-0.43
maker-scaffold00234-augustus-gene-0.29 maker-scaffold00234-snap-gene-0.32 maker-scaffold00234-snap-gene-1.21 maker-scaffold00235-augustus-gene-0.27 maker-scaffold00236-augustus-gene-0.24 maker-scaffold00237-augustus-gene-0.31 maker-scaffold00237-augustus-gene-0.33 maker-scaffold00237-snap-gene-0.37 maker-scaffold00238-snap-gene-0.37 maker-scaffold00239-augustus-gene-0.37 maker-scaffold00239-augustus-gene-0.40 maker-scaffold00239-augustus-gene-1.22 maker-scaffold00239-snap-gene-0.45 maker-scaffold00240-augustus-gene-0.31 maker-scaffold00240-augustus-gene-0.32 maker-scaffold00240-augustus-gene-1.25 maker-scaffold00242-augustus-gene-1.16 maker-scaffold00244-augustus-gene-0.37 maker-scaffold00245-snap-gene-0.26 maker-scaffold00246-augustus-gene-0.26 maker-scaffold00247-augustus-gene-0.30 maker-scaffold00247-augustus-gene-1.19 maker-scaffold00248-snap-gene-0.30 maker-scaffold00249-augustus-gene-0.27 maker-scaffold00249-augustus-gene-0.31
maker-scaffold00255-augustus-gene-0.38 maker-scaffold00255-augustus-gene-1.14 maker-scaffold00255-snap-gene-0.44 maker-scaffold00256-augustus-gene-0.31 maker-scaffold00256-augustus-gene-0.32 maker-scaffold00256-augustus-gene-1.17 maker-scaffold00256-snap-gene-1.21 maker-scaffold00257-snap-gene-0.44 maker-scaffold00258-augustus-gene-1.14 maker-scaffold00259-snap-gene-1.23 maker-scaffold00259-snap-gene-1.24 maker-scaffold00261-augustus-gene-0.30 maker-scaffold00261-snap-gene-0.32 maker-scaffold00261-snap-gene-0.33 maker-scaffold00263-augustus-gene-1.26 maker-scaffold00263-snap-gene-1.33 maker-scaffold00263-snap-gene-1.34 maker-scaffold00264-snap-gene-0.36 maker-scaffold00265-augustus-gene-0.27 maker-scaffold00266-augustus-gene-0.36 maker-scaffold00267-snap-gene-1.12 maker-scaffold00268-augustus-gene-0.38 maker-scaffold00268-snap-gene-1.17 maker-scaffold00269-augustus-gene-0.29 maker-scaffold00269-snap-gene-0.33
maker-scaffold00269-snap-gene-0.34 maker-scaffold00270-augustus-gene-0.24 maker-scaffold00272-snap-gene-1.19 maker-scaffold00272-snap-gene-1.20 maker-scaffold00273-augustus-gene-1.14 maker-scaffold00273-snap-gene-1.16 maker-scaffold00274-snap-gene-1.25 maker-scaffold00275-augustus-gene-0.35 maker-scaffold00277-snap-gene-0.24 maker-scaffold00278-augustus-gene-0.36 maker-scaffold00280-snap-gene-0.35 maker-scaffold00281-augustus-gene-0.34 maker-scaffold00282-augustus-gene-0.39 maker-scaffold00282-snap-gene-0.44 maker-scaffold00285-augustus-gene-0.36 maker-scaffold00285-augustus-gene-0.37 maker-scaffold00285-augustus-gene-0.38 maker-scaffold00286-snap-gene-1.7 maker-scaffold00287-snap-gene-0.44 maker-scaffold00287-snap-gene-0.45 maker-scaffold00287-snap-gene-1.28 maker-scaffold00288-augustus-gene-0.24 maker-scaffold00288-augustus-gene-1.9 maker-scaffold00289-augustus-gene-0.30 maker-scaffold00289-augustus-gene-1.16
maker-scaffold00289-snap-gene-1.22 maker-scaffold00290-augustus-gene-0.46 maker-scaffold00291-snap-gene-0.46 maker-scaffold00292-augustus-gene-1.20 maker-scaffold00292-snap-gene-0.25 maker-scaffold00293-augustus-gene-0.36 maker-scaffold00293-augustus-gene-1.11 maker-scaffold00293-snap-gene-0.38 maker-scaffold00293-snap-gene-0.41 maker-scaffold00294-snap-gene-1.30 maker-scaffold00295-augustus-gene-0.26 maker-scaffold00295-augustus-gene-0.33 maker-scaffold00295-snap-gene-1.9 maker-scaffold00296-snap-gene-0.28 maker-scaffold00298-augustus-gene-1.14 maker-scaffold00298-augustus-gene-1.15 maker-scaffold00298-augustus-gene-1.17 maker-scaffold00299-augustus-gene-0.35 maker-scaffold00299-snap-gene-0.37 maker-scaffold00299-snap-gene-1.14 maker-scaffold00300-augustus-gene-0.24 maker-scaffold00300-snap-gene-1.25 maker-scaffold00300-snap-gene-1.26 maker-scaffold00302-snap-gene-0.43 maker-scaffold00302-snap-gene-0.48
maker-scaffold00303-augustus-gene-0.42 maker-scaffold00303-augustus-gene-0.44 maker-scaffold00303-augustus-gene-0.45 maker-scaffold00303-snap-gene-0.53 maker-scaffold00304-augustus-gene-0.31 maker-scaffold00305-augustus-gene-0.32 maker-scaffold00305-augustus-gene-0.38 maker-scaffold00305-snap-gene-0.42 maker-scaffold00306-augustus-gene-0.16 maker-scaffold00306-augustus-gene-0.18 maker-scaffold00306-augustus-gene-1.14 maker-scaffold00307-snap-gene-0.47 maker-scaffold00307-snap-gene-1.22 maker-scaffold00309-augustus-gene-0.38 maker-scaffold00309-augustus-gene-0.39 maker-scaffold00309-augustus-gene-1.20 maker-scaffold00309-snap-gene-0.40 maker-scaffold00310-augustus-gene-0.39 maker-scaffold00310-snap-gene-0.46 maker-scaffold00310-snap-gene-0.51 maker-scaffold00311-snap-gene-0.32 maker-scaffold00312-augustus-gene-0.51 maker-scaffold00314-snap-gene-0.39 maker-scaffold00318-augustus-gene-0.31 maker-scaffold00318-augustus-gene-1.24
maker-scaffold00319-augustus-gene-0.37 maker-scaffold00319-augustus-gene-0.38 maker-scaffold00319-snap-gene-0.44 maker-scaffold00319-snap-gene-0.45 maker-scaffold00321-augustus-gene-0.28 maker-scaffold00321-snap-gene-1.11 maker-scaffold00323-augustus-gene-0.47 maker-scaffold00323-augustus-gene-0.48 maker-scaffold00323-snap-gene-0.52 maker-scaffold00324-snap-gene-0.45 maker-scaffold00324-snap-gene-1.19 maker-scaffold00325-snap-gene-1.26 maker-scaffold00326-augustus-gene-0.32 maker-scaffold00327-snap-gene-0.44 maker-scaffold00328-augustus-gene-0.41 maker-scaffold00328-augustus-gene-1.9 maker-scaffold00329-augustus-gene-1.22 maker-scaffold00330-snap-gene-0.46 maker-scaffold00332-snap-gene-0.49 maker-scaffold00333-snap-gene-0.31 maker-scaffold00334-snap-gene-0.47 maker-scaffold00334-snap-gene-1.25 maker-scaffold00335-augustus-gene-0.47 maker-scaffold00335-augustus-gene-0.50 maker-scaffold00335-augustus-gene-0.51
maker-scaffold00337-augustus-gene-1.13 maker-scaffold00340-augustus-gene-1.10 maker-scaffold00340-snap-gene-0.44 maker-scaffold00341-augustus-gene-1.13 maker-scaffold00341-snap-gene-1.19 maker-scaffold00342-snap-gene-0.30 maker-scaffold00344-augustus-gene-0.29 maker-scaffold00345-snap-gene-0.42 maker-scaffold00346-snap-gene-0.51 maker-scaffold00347-augustus-gene-0.37 maker-scaffold00347-snap-gene-0.39 maker-scaffold00348-augustus-gene-0.36 maker-scaffold00350-snap-gene-0.32 maker-scaffold00350-snap-gene-0.33 maker-scaffold00350-snap-gene-1.18 maker-scaffold00351-augustus-gene-1.18 maker-scaffold00352-augustus-gene-0.35 maker-scaffold00352-snap-gene-1.27 maker-scaffold00354-augustus-gene-0.38 maker-scaffold00354-augustus-gene-1.12 maker-scaffold00354-snap-gene-0.42 maker-scaffold00359-snap-gene-1.13 maker-scaffold00361-augustus-gene-0.20 maker-scaffold00361-snap-gene-0.24 maker-scaffold00362-snap-gene-1.12
maker-scaffold00363-snap-gene-0.38 maker-scaffold00364-snap-gene-1.14 maker-scaffold00365-snap-gene-1.16 maker-scaffold00367-augustus-gene-0.31 maker-scaffold00367-augustus-gene-0.32 maker-scaffold00367-augustus-gene-0.34 maker-scaffold00369-augustus-gene-0.25 maker-scaffold00370-augustus-gene-0.37 maker-scaffold00370-augustus-gene-1.16 maker-scaffold00371-augustus-gene-0.25 maker-scaffold00372-augustus-gene-0.39 maker-scaffold00372-snap-gene-0.41 maker-scaffold00373-augustus-gene-0.36 maker-scaffold00373-snap-gene-0.37 maker-scaffold00378-augustus-gene-1.21 maker-scaffold00379-snap-gene-1.19 maker-scaffold00380-snap-gene-0.34 maker-scaffold00382-snap-gene-1.20 maker-scaffold00384-snap-gene-0.37 maker-scaffold00386-augustus-gene-0.20 maker-scaffold00386-augustus-gene-1.13 maker-scaffold00386-snap-gene-0.25 maker-scaffold00386-snap-gene-1.17 maker-scaffold00387-augustus-gene-0.22 maker-scaffold00387-augustus-gene-0.24
maker-scaffold00389-augustus-gene-1.14 maker-scaffold00390-augustus-gene-0.24 maker-scaffold00390-snap-gene-1.17 maker-scaffold00391-augustus-gene-0.43 maker-scaffold00391-augustus-gene-1.20 maker-scaffold00392-augustus-gene-1.22 maker-scaffold00393-augustus-gene-1.13 maker-scaffold00393-snap-gene-0.30 maker-scaffold00393-snap-gene-1.15 maker-scaffold00393-snap-gene-1.16 maker-scaffold00394-augustus-gene-0.32 maker-scaffold00394-augustus-gene-0.33 maker-scaffold00394-augustus-gene-0.35 maker-scaffold00394-snap-gene-1.27 maker-scaffold00396-augustus-gene-0.30 maker-scaffold00396-augustus-gene-0.31 maker-scaffold00396-snap-gene-1.13 maker-scaffold00399-snap-gene-1.20 maker-scaffold00400-augustus-gene-0.42 maker-scaffold00400-augustus-gene-0.46 maker-scaffold00400-snap-gene-0.50 maker-scaffold00401-snap-gene-0.14 maker-scaffold00402-snap-gene-0.42 maker-scaffold00403-augustus-gene-0.23 maker-scaffold00404-augustus-gene-0.32
maker-scaffold00407-snap-gene-1.26 maker-scaffold00409-snap-gene-0.40 maker-scaffold00410-augustus-gene-0.49 maker-scaffold00412-augustus-gene-1.25 maker-scaffold00412-snap-gene-0.31 maker-scaffold00412-snap-gene-0.37 maker-scaffold00413-snap-gene-0.44 maker-scaffold00413-snap-gene-0.45 maker-scaffold00413-snap-gene-0.46 maker-scaffold00415-snap-gene-1.17 maker-scaffold00416-augustus-gene-0.25 maker-scaffold00417-augustus-gene-0.26 maker-scaffold00418-augustus-gene-0.46 maker-scaffold00418-augustus-gene-0.47 maker-scaffold00418-snap-gene-0.53 maker-scaffold00418-snap-gene-0.54 maker-scaffold00419-augustus-gene-0.36 maker-scaffold00419-snap-gene-1.12 maker-scaffold00425-augustus-gene-0.40 maker-scaffold00426-snap-gene-0.40 maker-scaffold00427-augustus-gene-0.39 maker-scaffold00427-augustus-gene-1.19 maker-scaffold00427-augustus-gene-1.21 maker-scaffold00432-snap-gene-0.35 maker-scaffold00432-snap-gene-0.37
maker-scaffold00433-snap-gene-1.14 maker-scaffold00434-augustus-gene-0.27 maker-scaffold00436-augustus-gene-0.34 maker-scaffold00436-augustus-gene-1.7 maker-scaffold00436-snap-gene-1.11 maker-scaffold00437-augustus-gene-0.30 maker-scaffold00437-augustus-gene-1.15 maker-scaffold00437-snap-gene-0.38 maker-scaffold00438-snap-gene-1.16 maker-scaffold00439-snap-gene-0.26 maker-scaffold00441-augustus-gene-0.40 maker-scaffold00441-snap-gene-1.21 maker-scaffold00443-augustus-gene-1.21 maker-scaffold00443-augustus-gene-1.22 maker-scaffold00444-augustus-gene-0.51 maker-scaffold00448-snap-gene-1.18 maker-scaffold00449-augustus-gene-0.43 maker-scaffold00449-snap-gene-0.46 maker-scaffold00450-augustus-gene-0.27 maker-scaffold00450-augustus-gene-1.15 maker-scaffold00451-augustus-gene-0.25 maker-scaffold00452-augustus-gene-1.7 maker-scaffold00455-augustus-gene-0.42 maker-scaffold00455-augustus-gene-0.43 maker-scaffold00456-augustus-gene-1.9

Regulon: maker-scaffold06155-augustus-gene-0.11 targets
